Organism: Trifolium pratense
Source: MapMan bin assignment (PLAZA 5.0)

Genes assigned to this bin (22):
TPR.G15669, TPR.G16231, TPR.G17467, TPR.G19017, TPR.G19101, TPR.G21168, TPR.G2322, TPR.G23317, TPR.G23395, TPR.G29364, TPR.G3055, TPR.G31766, TPR.G34857, TPR.G38476, TPR.G39030, TPR.G39228, TPR.G39337, TPR.G6914, TPR.G8376, TPR.G8544, TPR.G8885, TPR.G9944

MapMan bin: Protein modification > protein folding > protein folding catalyst (Cyclophilin)
Identifier: 18.13.1
Parent bin: Protein modification > protein folding
